Glycerol degradation via glycerol kinase pathway in Corynebacterium suranareeae

Class: Polyol metabolism. Proteins placed by automatic annotation (unreviewed entries).

Sub-pathway: sn-glycerol 3-phosphate from glycerol
Step 1 of 1: glycerol kinase (EC 2.7.1.30). Genes: glpK (N24_2989, A0A169S7R5)
  glycerol + ATP = sn-glycerol 3-phosphate + ADP + H(+) [RHEA:21644]
